MapMan bin: Cell cycle organisation > mitosis and meiosis > sister chromatid separation > cohesin regulator complex > component SMC3/TTN7
Species: Cardamine hirsuta
Database: MapMan bin assignment (PLAZA 5.0)
Identifier: 13.3.4.1.2
Parent bin: Cell cycle organisation > mitosis and meiosis > sister chromatid separation > cohesin regulator complex

Genes assigned to this bin (1):
- CARHR119550
